Gluconeogenesis in Mycolicibacterium smegmatis MC2 155

Class: Carbohydrate biosynthesis. Proteins placed by automatic annotation (unreviewed entries).

Member: fructose-bisphosphatase (EC 3.1.3.11). Genes: glpX (MSMEG_5239, A0R2U7)
  beta-D-fructose 1,6-bisphosphate + H2O = beta-D-fructose 6-phosphate + phosphate [RHEA:11064]
Member: pyruvate, water dikinase (EC 2.7.9.2). Genes: MSMEG_3934 (A0QZ84)
  pyruvate + ATP + H2O = phosphoenolpyruvate + AMP + phosphate + 2 H(+) [RHEA:11364]
Member: triose-phosphate isomerase (EC 5.3.1.1). Genes: tpiA (MSMEG_3086, A0QWW4)
  D-glyceraldehyde 3-phosphate = dihydroxyacetone phosphate [RHEA:18585]
Member: pyruvate carboxylase (EC 6.4.1.1). Genes: pyc (MSMEG_2412, A0QV14), pyc (MSMEG_6648, A0R6R9)
  hydrogencarbonate + pyruvate + ATP = oxaloacetate + ADP + phosphate + H(+) [RHEA:20844]
